Organism: Pseudoduganella aquatica. Proteins placed by automatic annotation (unreviewed entries).

Sub-pathway: menaquinol from 1,4-dihydroxy-2-naphthoate
Step 2 of 2: demethylmenaquinone methyltransferase (EC 2.1.1.163); 2-methoxy-6-polyprenyl-1,4-benzoquinol methylase (EC 2.1.1.201). Genes: ubiE (GTP77_06435, A0A7X4H956)
  a 2-demethylmenaquinol + S-adenosyl-L-methionine = a menaquinol + S-adenosyl-L-homocysteine + H(+) [RHEA:42640]
  a 2-methoxy-6-(all-trans-polyprenyl)benzene-1,4-diol + S-adenosyl-L-methionine = a 5-methoxy-2-methyl-3-(all-trans-polyprenyl)benzene-1,4-diol + S-adenosyl-L-homocysteine + H(+) [RHEA:28286]

Pathway: menaquinone biosynthesis (quinol/quinone metabolism) in Pseudoduganella aquatica.
